Clusters of the STRING functional association network
Organism: Faecalicatena contorta

GMP biosynthesis, and De novo AMP biosynthetic process: guaB, guaA_1, xpt, purB, purA, guaA_2
Xenobiotic transport, and Cytidylate kinase-like family: CUN90138.1, mepA_2, mepA_3, CUN90904.1, mepA_4, yjbR_2, norM_1, CUO28847.1, CUO29471.1, mepA_8, mepA_9, mepA_10, mepA_11, CUO43330.1, CUO48841.1, CUO50631.1, CUO50652.1, CUO65753.1, CUO65817.1, CUO65845.1, CUO65872.1, CUO65962.1, mepA_13, CUO67784.1, mepA_14, CUO73316.1, mdtK_2, mepA_15, CUO76592.1, mepA_16, CUO83963.1, CUO86543.1, mepA_17, mepA_20, CUP17659.1, mdtK_3, CUP38348.1, mepA_22, CUP39340.1, mepA_23, cbf2
Xenobiotic transport, and PPIC-type PPIASE domain: mepA_3, CUN90904.1, mepA_4, norM_1, mepA_8, mepA_9, mepA_10, mepA_11, CUO43330.1, CUO65962.1, mepA_13, mdtK_2, mepA_17, mepA_20, mdtK_3, CUP38348.1, mepA_22, CUP39340.1, mepA_23, cbf2
Xenobiotic transport: mepA_4, norM_1, mepA_8, mepA_9, mepA_10, mepA_11, CUO43330.1, CUO65962.1, mepA_13, mepA_17, mepA_20, mdtK_3, CUP39340.1, mepA_23
MatE: mepA_8, mepA_10, CUO65962.1, mepA_13, mepA_17
Multi antimicrobial extrusion protein: mepA_4, norM_1, mepA_9, mepA_11, CUO43330.1, mepA_20, mdtK_3
Mixed, incl. Cytidylate kinase-like family, and Protein of unknown function DUF6198: CUN90138.1, mepA_2, CUO28847.1, CUO29471.1, CUO48841.1, CUO50631.1, CUO50652.1, CUO65753.1, CUO65817.1, CUO65845.1, CUO65872.1, CUO67784.1, mepA_15, CUO76592.1, mepA_16, CUO83963.1, CUO86543.1, CUP17659.1
Cytidylate kinase-like family, and Protein of unknown function DUF6198: CUO28847.1, CUO29471.1, CUO48841.1, CUO67784.1, mepA_15, CUO76592.1, mepA_16, CUO83963.1, CUO86543.1, CUP17659.1
Regulation of single-species biofilm formation, and CMP kinase activity: CUO28847.1, CUO29471.1, CUO48841.1, CUO86543.1, CUP17659.1
Mixed, incl. Domain of unknown function DUF2179, and Peptidase M18: CUN78880.1, CUO28121.1, CUO44316.1, CUO61577.1, CUO65937.1, CUO73425.1, apeA_1, apeA_2, CUO82623.1, CUO88253.1, CUO94285.1, CUP25956.1, CUP25971.1, CUP26005.1, frmB_1, norM_3, CUP26081.1, CUP26112.1, CUP36159.1
Mixed, incl. Protein of unknown function DUF624, and Lactate oxidation: CUO28121.1, CUO61577.1, CUO94285.1, CUP25956.1, CUP25971.1, CUP26005.1, frmB_1, norM_3, CUP26081.1, CUP26112.1
Mixed, incl. Beta-lactamase, and Esterase-like: CUP26005.1, frmB_1, norM_3, CUP26081.1, CUP26112.1
Domain of unknown function DUF2179, and Peptidase M18: CUN78880.1, CUO44316.1, CUO65937.1, CUO73425.1, apeA_1, apeA_2, CUO88253.1
Mixed, incl. Conserved hypothetical protein 95, and Cytolysis: yqfA, CUO79886.1, rlmCD_2, CUP06420.1, CUP06488.1
Mixed, incl. Transcription regulator HTH, LysR, and DNA-binding HTH domain, TetR-type: cynR_1, cysL_2, cysL_3, fadR_1, gltC, CUN75605.1, hcaR_1, kstR2_1, CUN85417.1, cmpR_1, cynR_2, cbl, CUO09774.1, CUO09803.1, CUO09831.1, catM_1, CUO27324.1, hcaR_2, CUO59135.1, cysL_4, CUO70348.1, benM, cynR_3, CUO71233.1, kdgT_1, CUO71307.1, dhaS_1, CUO71812.1, CUO76376.1, pth, mfd, CUP05206.1, kstR2_3, cmpR_3, yeiH, CUP09258.1, yheH_1, CUP14867.1, CUP14918.1, CUP15040.1, mprF-2, CUP24263.1, yebN_2, dhaS_2, catM_2, ttcA
Mixed, incl. Transcription regulator HTH, LysR, and Transcriptional regulator TetR, C-terminal, Firmicutes type: cynR_1, cysL_2, cysL_3, gltC, CUN75605.1, hcaR_1, cmpR_1, cynR_2, cbl, CUO09774.1, CUO09803.1, CUO09831.1, catM_1, CUO27324.1, hcaR_2, CUO59135.1, cysL_4, CUO70348.1, benM, cynR_3, CUO71233.1, kdgT_1, CUO71307.1, dhaS_1, CUO71812.1, CUP05206.1, cmpR_3, yeiH, CUP09258.1, yheH_1, CUP14867.1, CUP14918.1, CUP15040.1, mprF-2, CUP24263.1, yebN_2, dhaS_2, catM_2
Transcription regulator HTH, LysR, and Protein of unknown function DUF6070: cynR_1, cysL_2, cysL_3, gltC, hcaR_1, cmpR_1, cynR_2, cbl, CUO09774.1, CUO09803.1, CUO09831.1, catM_1, hcaR_2, CUO59135.1, cysL_4, benM, cynR_3, cmpR_3, yeiH, catM_2
Transcription regulator HTH, LysR: cynR_1, cysL_2, cysL_3, gltC, hcaR_1, cmpR_1, cynR_2, catM_1, hcaR_2, benM, cynR_3, catM_2
Transcription regulator HTH, LysR: cynR_1, cysL_3, catM_1, hcaR_2, cynR_3
Guanylate kinase homologues., and Ribonucleoside-diphosphate reductase complex: adk, gmk_1, CUN90354.1, gmk_2, nrdB, nrdA
Mixed, incl. Transcriptional regulator TetR, C-terminal, Firmicutes type, and Manganese ion transport: CUN75605.1, CUO27324.1, CUO70348.1, CUO71233.1, kdgT_1, CUO71307.1, dhaS_1, CUO71812.1, CUP05206.1, CUP09258.1, yheH_1, CUP14867.1, CUP14918.1, CUP15040.1, mprF-2, CUP24263.1, yebN_2, dhaS_2
Mixed, incl. Transcriptional regulator TetR, C-terminal, Firmicutes type, and Manganese ion transport: CUO27324.1, CUO70348.1, dhaS_1, CUP05206.1, CUP09258.1, yheH_1, CUP14867.1, CUP14918.1, mprF-2, CUP24263.1, yebN_2, dhaS_2
Transcriptional regulator TetR, C-terminal, Firmicutes type, and 3-tRNA processing endoribonuclease activity: CUO27324.1, CUO70348.1, dhaS_1, CUP05206.1, CUP09258.1
Transcriptional regulator TetR, C-terminal, Firmicutes type, and 2-keto-3-deoxygluconate permease: CUN75605.1, CUO71233.1, kdgT_1, CUO71812.1, CUP15040.1
Mixed, incl. DNA-binding HTH domain, TetR-type, conserved site, and UvrB, interaction domain: fadR_1, CUO76376.1, pth, mfd, kstR2_3, ttcA
Mixed, incl. Nucleoside triphosphate catabolic process, and Schlafen group 3-like, DNA/RNA helicase domain: dgt_1, CUN99089.1, CUO53446.1, CUO53472.1, kstR2_2, CUO53530.1, fadR_2, CUO53588.1, CUO53610.1, CUO53634.1, CUO53661.1, CUO53688.1, CUO94648.1, CUO94682.1, ttgR, CUO95498.1, nrdD_1, CUP04782.1, nrdD_2
Mixed, incl. MazG-like family, and Schlafen group 3-like, DNA/RNA helicase domain: CUO53446.1, CUO53472.1, kstR2_2, CUO53530.1, fadR_2, CUO53588.1, CUO53610.1, CUO53634.1, CUO53661.1, CUO53688.1, CUO94682.1
MazG-like family, and Schlafen group 3-like, DNA/RNA helicase domain: CUO53588.1, CUO53610.1, CUO53634.1, CUO53661.1, CUO53688.1, CUO94682.1
Mixed, incl. Putative adhesin, and Suppression of phagosomal maturation: CUO53446.1, CUO53472.1, kstR2_2, CUO53530.1, fadR_2
Mixed, incl. Ribonucleoside-triphosphate reductase, anaerobic, and 4Fe-4S single cluster domain: dgt_1, CUN99089.1, ttgR, CUO95498.1, nrdD_1, CUP04782.1, nrdD_2
Mixed, incl. WYL domain, and Methyltransferase domain: CUO54252.1, CUO54266.1, CUO54284.1, CUO54343.1, acrR, CUO54387.1, czcD, CUO54457.1, CUO54481.1, aphA, CUO54541.1, aadK_1, ycgJ_2, CUO54628.1, CUO54668.1, CUO54703.1
Mixed, incl. WYL domain, and Response to glycoside: CUO54387.1, czcD, CUO54457.1, CUO54481.1, aphA, CUO54541.1, aadK_1, ycgJ_2, CUO54628.1, CUO54668.1, CUO54703.1
Mixed, incl. Response to glycoside, and Aminoglycoside phosphotransferase: aphA, CUO54541.1, aadK_1, ycgJ_2, CUO54628.1
Mixed, incl. Methyltransferase domain 25, and NTF2-like domain superfamily: CUO54252.1, CUO54266.1, CUO54284.1, CUO54343.1, acrR
De novo UMP biosynthetic process, and Carbamate kinase: pyrE, pyrD, pyrK_2, pyrF, pyrC_1, CUN90173.1, pyrB, pyrI, CUO21074.1, ygeW, arcC1_1, argF, CUO57382.1, pyrC_2, pyrK_4, pyrDB, carB_1, arcC1_2, uraA, carB_2, carA
MetI-like superfamily, and Bacterial extracellular solute-binding protein: CUN59821.1, ugpA_1, ycjP_1, ycjP_3, ugpA_3, CUN68856.1, ycjP_4, ugpA_4, mdxE_1, ycjP_5, ugpA_5, cycB_1, malK, ycjP_8, ugpA_7, CUN95106.1, ycjP_9, ugpA_8, mdxE_2, ycjP_15, ycjO_2, CUO20473.1, ycjP_17, ugpA_15, CUO39557.1, ycjP_20, CUO58272.1, ugpA_18, CUO58320.1, ycjP_22, ycjO_3, CUO63643.1, ycjP_23, malF, CUO64519.1, ycjP_26, ugpA_21, ycjP_27, ugpA_22, yesO_3, ycjP_30, ugpA_24, CUO78607.1, yesO_4, ugpA_26, ycjP_32, ugpC, ycjP_34, ugpA_27, malE_2, yesO_5, CUP37936.1, ycjO_9, ycjP_37, CUP42866.1, ycjO_10, ycjP_38
De novo UMP biosynthetic process: pyrE, pyrD, pyrK_2, pyrF, pyrC_1, CUN90173.1, pyrC_2, pyrK_4, pyrDB, carB_1, uraA
MetI-like superfamily, and Bacterial extracellular solute-binding protein: ycjP_4, ugpA_4, mdxE_1, ycjP_5, ugpA_5, malK, ycjP_9, ugpA_8, mdxE_2, ycjP_15, ycjO_2, CUO20473.1, ycjP_20, CUO58272.1, ugpA_18, CUO58320.1, ycjP_22, ycjO_3, CUO63643.1, ycjP_23, malF, CUO64519.1, ycjP_26, ugpA_21, ugpA_26, ycjP_32, ugpC, ycjP_34, ugpA_27, malE_2, CUP37936.1, ycjO_9, ycjP_37, CUP42866.1, ycjO_10, ycjP_38
MetI-like superfamily, and ATP-binding cassette (ABC) transporter complex, substrate-binding subunit-containing: ycjP_4, ugpA_4, mdxE_1, ycjP_5, ugpA_5, malK, ycjP_9, ugpA_8, mdxE_2, ycjP_20, CUO58272.1, ugpA_18, CUO58320.1, ycjP_22, ycjO_3, CUO63643.1, ycjP_23, malF, CUO64519.1, ycjP_26, ugpA_21, ugpA_26, ycjP_32, ugpC, ycjP_34, ugpA_27, malE_2
MetI-like superfamily, and ATP-binding cassette (ABC) transporter complex, substrate-binding subunit-containing: ycjP_4, ugpA_4, mdxE_1, ycjP_5, ugpA_5, malK, ycjP_9, ugpA_8, mdxE_2, ycjP_20, CUO58272.1, ugpA_18, CUO58320.1, ycjP_26, ugpA_21, ugpA_26, ycjP_32, ugpC, ycjP_34, ugpA_27, malE_2
